Mismatch repair - Rana temporaria (common frog)
KEGG pathway rtem03430
Organism: Rana temporaria (common frog) (Eukaryotes > Animals > Amphibians > Anura)
Projected from a reference pathway through KEGG orthologs, so not all of it need apply to this organism.
Class: Genetic Information Processing > Replication and repair

Genes
- POLD1 (120916533): DNA polymerase delta catalytic subunit [K02327; EC 2.7.7.7]
- POLD2 (120933064): DNA polymerase delta subunit 2 [K02328]
- SSBP1 (120932885): single-strand DNA-binding protein [K03111]
- POLD3 (120928790): DNA polymerase delta subunit 3 isoform X1 [K03504]
- POLD4 (120927810): DNA polymerase delta subunit 4 [K03505]
- PCNA (120932990): proliferating cell nuclear antigen [K04802]
- RPA1 (120927593): replication factor A1 [K07466]
- MLH1 (120940436): DNA mismatch repair protein MLH1 [K08734]
- MSH2 (120937986): DNA mismatch repair protein MSH2 [K08735]
- MSH3 (120930422): DNA mismatch repair protein MSH3 [K08736]
- MSH6 (120937988): DNA mismatch repair protein MSH6 [K08737]
- MLH3 (120920631): DNA mismatch repair protein MLH3 [K08739]
- RPA2 (120927396): replication factor A2 [K10739]
- RPA3 (120939873): replication factor A3 [K10740]
- EXO1 (120914347): exonuclease 1 [K10746; EC 3.1.-.-]
- LIG1 (120915232): DNA ligase 1 isoform X1 [K10747; EC 6.5.1.1, 6.5.1.6, 6.5.1.7]
- RFC1 (120924269): replication factor C subunit 1 [K10754]
- RFC2 (120926598): replication factor C subunit 2 [K10755]
- RFC4 (120936800): replication factor C subunit 4 [K10755]
- RFC3 (120929163): replication factor C subunit 3 [K10756]
- RFC5 (120932952): replication factor C subunit 5 [K10756]
- PMS2 (120943480): DNA mismatch repair protein PMS2 [K10858]
